Organism: Chondrus crispus
Source: MapMan bin assignment (Mercator4 X4, Ensembl Plants 39)

Beta-galactosidase (2):
- CHC_T00008606001 (Cytoplasmic beta-galactosidase1)
- CHC_T00008905001 (beta-galactosidase family GH35)

MapMan bin: Cell wall > pectin > rhamnogalacturonan I > modification and degradation
Identifier: 21.3.2.2
Parent bin: Cell wall > pectin > rhamnogalacturonan I
Child terms with annotated genes: Cell wall > pectin > rhamnogalacturonan I > modification and degradation > beta-galactosidase (2)
